MapMan bin: Coenzyme metabolism > tetrahydrofolate metabolism > p-aminobenzoate biosynthesis > aminodeoxychorismate synthase
Species: Anthoceros agrestis
Database: MapMan bin assignment (PLAZA 5.0)
Identifier: 7.5.1.1
Parent bin: Coenzyme metabolism > tetrahydrofolate metabolism > p-aminobenzoate biosynthesis

Genes assigned to this bin (5):
AagrBONN_evm.TU.Sc2ySwM_26.2 AagrBONN_evm.TU.Sc2ySwM_323.2 AagrBONN_evm.TU.Sc2ySwM_368.18 AagrBONN_evm.TU.Sc2ySwM_368.19 AagrBONN_evm.TU.Sc2ySwM_368.2427
